L-proline biosynthesis in [Eubacterium] siraeum DSM 15702

Class: Amino-acid biosynthesis. Proteins placed by automatic annotation (unreviewed entries).

Sub-pathway: L-glutamate 5-semialdehyde from L-glutamate
Step 1 of 2: glutamate 5-kinase (EC 2.7.2.11). Genes: proB (EUBSIR_01334, B0MNF1)
  L-glutamate + ATP = L-glutamyl 5-phosphate + ADP [RHEA:14877]
Step 2 of 2: glutamate-5-semialdehyde dehydrogenase (EC 1.2.1.41). Genes: proA (EUBSIR_01335, B0MNF2)
  L-glutamate 5-semialdehyde + phosphate + NADP(+) = L-glutamyl 5-phosphate + NADPH + H(+) [RHEA:19541]

Sub-pathway: L-proline from L-glutamate 5-semialdehyde
Step 1 of 1: pyrroline-5-carboxylate reductase (EC 1.5.1.2). Genes: proC (EUBSIR_01227, B0MN37)
  L-proline + NAD(+) = (S)-1-pyrroline-5-carboxylate + NADH + 2 H(+) [RHEA:14105]
  L-proline + NADP(+) = (S)-1-pyrroline-5-carboxylate + NADPH + 2 H(+) [RHEA:14109]
